Molybdopterin biosynthesis in Marinobacter subterrani

Class: Cofactor biosynthesis. Proteins placed by automatic annotation (unreviewed entries).

Member: molybdopterin synthase (EC 2.8.1.12). Genes: Msub_20550 (A0A0J7LWT6)
  2 [molybdopterin-synthase sulfur-carrier protein]-C-terminal-Gly-aminoethanethioate + cyclic pyranopterin phosphate + H2O = molybdopterin + 2 [molybdopterin-synthase sulfur-carrier protein]-C-terminal Gly-Gly + 2 H(+) [RHEA:26333]
Member: molybdopterin molybdotransferase (EC 2.10.1.1). Genes: Msub_20552 (A0A0J7J561), Msub_20466 (A0A0J7J5M5)
  adenylyl-molybdopterin + molybdate = Mo-molybdopterin + AMP + H(+) [RHEA:35047]
Member: GTP 3',8-cyclase (EC 4.1.99.22). Genes: moaA (Msub_12324, A0A0J7M5B3)
  GTP + AH2 + S-adenosyl-L-methionine = (8S)-3',8-cyclo-7,8-dihydroguanosine 5'-triphosphate + 5'-deoxyadenosine + L-methionine + A + H(+) [RHEA:49576]
Member: cyclic pyranopterin monophosphate synthase (EC 4.6.1.17). Genes: moaC (Msub_20912, A0A0J7J693)
  (8S)-3',8-cyclo-7,8-dihydroguanosine 5'-triphosphate = cyclic pyranopterin phosphate + diphosphate [RHEA:49580]
Other members. Genes: Msub_20553 (A0A0J7J436), Msub_20551 (A0A0J7J5W4)
